glutathione biosynthesis

Organism: Medicago truncatula
Source: MtruncatulaCyc table of 20230103 (computationally predicted pathway/genome database)

Steps:
1. L-glutamate + L-cysteine + ATP => γ-L-glutamyl-L-cysteine + ADP + phosphate + H+ (EC 6.3.2.2; GLUTCYSLIG-RXN)
   enzyme: glutamate—cysteine ligase, encoded by MtrunA17_Chr5g0397421, MtrunA17_Chr5g0397431, MtrunA17_Chr5g0397441, MtrunA17_Chr5g0397471, MtrunA17_Chr8g0386791
2. glycine + γ-L-glutamyl-L-cysteine + ATP => glutathione + ADP + phosphate + H+ (EC 6.3.2.3; GLUTATHIONE-SYN-RXN)
   enzyme: glutathione synthetase, encoded by MtrunA17_Chr7g0273151, MtrunA17_Chr7g0273161

Genes (7): MtrunA17_Chr5g0397421, MtrunA17_Chr5g0397431, MtrunA17_Chr5g0397441, MtrunA17_Chr5g0397471, MtrunA17_Chr8g0386791, MtrunA17_Chr7g0273151, MtrunA17_Chr7g0273161

Identifier: GLUTATHIONESYN-PWY
Pathway class: Reductant Biosynthesis
Part of: γ-glutamyl cycle
Evidence in the reference record: experimental

Summary (from the reference record of this pathway):
General background: The tripeptide thiol glutathione (GSH; L-γ-glutamyl-L-cysteinylglycine) is ubiquitous in the vast majority of organisms. It is considered the most abundant low-molecular weight plant thiol reaching concentrations up to 2-3 mM in the cytoplasm [PMID 11489184]. In plants glutathione is linked to many processes, particularly to such involved in protection against a variety of environmental stresses [PMID 1530873]. Glutathione is an antioxidant that counteracts reactive oxygen species thus reducing oxidative stress. It is recognized as a major player in detoxifying xenobiotics [PMID 16665956] by forming less reactive or storage conjugates catalyzed by GHS S-transferases [PMID 15012285]. Glutathione has also been reported to detoxify air pollutants such as ozone and sulfur dioxide [PMID 16668420]. GHS is discussed as important storage form of reduced sulfur regulating inter-organ sulfur allocation and its biosynthesis seems to be coupled with the sulfate assimilation pathway (see sulfate reduction II (assimilatory)) [PMID 12481075]. Moreover, glutathione appears to act as signaling compound and its homeostasis is crucial for various pathways involved in cellular defense and sulfur metabolism [PMID 11997376]. Another main function of glutathione is to dispose supra-optimal concentrations of heavy metals such as cadmium that might affect enzyme functions and metabolic networks in plants. As a precursor for phytochelatin, the principal metal-binding agent in plants, glutathione is considered a vital component for the detoxification of heavy metals [PMID 16594069] [PMID 11402187]. About the pathway: The biosynthesis of glutathione is universally catalyzed in all organisms by two enzymes, glutamate-cysteine ligase [PMID 7937837] [PMID 15180996] regarded as the rate-limiting step of the pathway [PMID 1112810] and glutathione synthetase [PMID 8612643] [PMID 8914526] [PMID 15302873]. Those two steps comprise the conversion of L- glutamate, L-cysteine, glycine and 2 ATP to glutathione. The regulation of the plant enzymes is unlike those reported from other eucaryotes. For the glutamate-cysteine ligase a conformational change has been observed as means to modify enzyme activities in response to redox conditions. That differs from mammalian enzymes that regulate activity through a regulatory subunit of the enzyme [PMID 15180996].
